Organism: Lotus japonicus
Source: MapMan bin assignment (MapMan store resource 543)

Genes assigned to this bin (1):
- lotjagi3g1v0108300

MapMan bin: Protein biosynthesis > organelle machinery > mitochondrial ribosome biogenesis > large ribosomal subunit proteome > component bL27m
Identifier: 17.6.1.2.24
Parent bin: Protein biosynthesis > organelle machinery > mitochondrial ribosome biogenesis > large ribosomal subunit proteome
